Pathway: Glycolysis / Gluconeogenesis - Geovibrio thiophilus
KEGG pathway gtl00010
Organism: Geovibrio thiophilus (Prokaryotes > Bacteria > Deferribacterota > Geovibrio)
Projected from a reference pathway through KEGG orthologs, so not all of it need apply to this organism.
Class: Metabolism > Carbohydrate metabolism

Glycolysis is the process of converting glucose into pyruvate and generating small amounts of ATP (energy) and NADH (reducing power). It is a central pathway that produces important precursor metabolites: six-carbon compounds of glucose-6P and fructose-6P and three-carbon compounds of glycerone-P, glyceraldehyde-3P, glycerate-3P, phosphoenolpyruvate, and pyruvate. Acetyl-CoA, another important precursor metabolite, is produced by oxidative decarboxylation of pyruvate. When the enzyme genes of this pathway are examined in completely sequenced genomes, the reaction steps of three-carbon compounds from glycerone-P to pyruvate form a conserved core module, which is found in almost all organisms and which sometimes contains operon structures in bacterial genomes. Gluconeogenesis is a synthesis pathway of glucose from noncarbohydrate precursors. It is essentially a reversal of glycolysis with minor variations of alternative paths.

Glycolysis (Embden-Meyerhof pathway), glucose => pyruvate (module M00001, complete in this genome):
(1) alpha-D-Glucose => alpha-D-Glucose 6-phosphate. ATP + alpha-D-Glucose <=> ADP + alpha-D-Glucose 6-phosphate (R01786, EC 2.7.1.2). Catalysed by glucokinase: EP073_12250.
(2) alpha-D-Glucose 6-phosphate <=> D-Fructose 6-phosphate (R13199, EC 5.3.1.9). Catalysed by glucose-6-phosphate isomerase: EP073_06310.
(3) D-Fructose 6-phosphate => D-Fructose 1,6-bisphosphate. ATP + D-Fructose 6-phosphate <=> ADP + D-Fructose 1,6-bisphosphate (R00756, EC 2.7.1.11). Catalysed by 6-phosphofructokinase 1: pfkA (EP073_07245).
(4) D-Fructose 1,6-bisphosphate <=> Glycerone phosphate + D-Glyceraldehyde 3-phosphate (R01068, EC 4.1.2.13). Catalysed by fructose-bisphosphate aldolase, class II: EP073_00820.
(5) Glycerone phosphate <=> D-Glyceraldehyde 3-phosphate. D-Glyceraldehyde 3-phosphate <=> Glycerone phosphate (R01015, EC 5.3.1.1). Catalysed by triosephosphate isomerase (TIM): EP073_13000.
(6) D-Glyceraldehyde 3-phosphate <=> 3-Phospho-D-glyceroyl phosphate. D-Glyceraldehyde 3-phosphate + Orthophosphate + NAD+ <=> 3-Phospho-D-glyceroyl phosphate + NADH + H+ (R01061, EC 1.2.1.12). Catalysed by glyceraldehyde 3-phosphate dehydrogenase (phosphorylating): gap (EP073_02645).
(7) 3-Phospho-D-glyceroyl phosphate <=> 3-Phospho-D-glycerate. Reaction R01512. No gene is listed for this step.
(8) 3-Phospho-D-glycerate <=> 2-Phospho-D-glycerate. 2-Phospho-D-glycerate <=> 3-Phospho-D-glycerate (R01518, EC 5.4.2.12). Catalysed by 2,3-bisphosphoglycerate-independent phosphoglycerate mutase: EP073_02630; 2,3-bisphosphoglycerate-independent phosphoglycerate mutase: EP073_08230.
(9) 2-Phospho-D-glycerate <=> Phosphoenolpyruvate. 2-Phospho-D-glycerate <=> Phosphoenolpyruvate + H2O (R00658, EC 4.2.1.11). Catalysed by enolase 1/2/3: EP073_09525.
(10) Phosphoenolpyruvate => Pyruvate. ATP + Pyruvate <=> ADP + Phosphoenolpyruvate (R00200, EC 2.7.1.40). Catalysed by pyruvate kinase: pyk (EP073_03220).

Gluconeogenesis, oxaloacetate => fructose-6P (module M00003, complete in this genome):
(1) Oxaloacetate => Phosphoenolpyruvate. ATP + Oxaloacetate <=> ADP + Phosphoenolpyruvate + CO2 (R00341, EC 4.1.1.49). Catalysed by phosphoenolpyruvate carboxykinase (ATP): pckA (EP073_10145).
(2) Phosphoenolpyruvate <=> 2-Phospho-D-glycerate. Reaction R00658 (EP073_09525), as in step 9 of module M00001.
(3) 2-Phospho-D-glycerate <=> 3-Phospho-D-glycerate. Reaction R01518 (EP073_02630, EP073_08230), as in step 8 of module M00001.
(4) 3-Phospho-D-glycerate <=> 3-Phospho-D-glyceroyl phosphate. Reaction R01512. No gene is listed for this step.
(5) 3-Phospho-D-glyceroyl phosphate <=> D-Glyceraldehyde 3-phosphate. Reaction R01061 (gap), as in step 6 of module M00001.
(6) D-Glyceraldehyde 3-phosphate <=> Glycerone phosphate. Reaction R01015 (EP073_13000), as in step 5 of module M00001.
(7) Glycerone phosphate + D-Glyceraldehyde 3-phosphate <=> D-Fructose 1,6-bisphosphate. Reaction R01068 (EP073_00820), as in step 4 of module M00001.
(8) D-Fructose 1,6-bisphosphate => D-Fructose 6-phosphate. D-Fructose 1,6-bisphosphate + H2O <=> D-Fructose 6-phosphate + Orthophosphate (R00762, EC 3.1.3.11). Catalysed by fructose-1,6-bisphosphatase I: EP073_07405.

Further reactions:
Pyruvate <=> Acetyl-CoA. 2 Reduced ferredoxin + Acetyl-CoA + CO2 + 2 H+ <=> 2 Oxidized ferredoxin + Pyruvate + CoA (R01196, EC 1.2.7.1, 1.2.7.11). Catalysed by 2-oxoglutarate/2-oxoacid ferredoxin oxidoreductase subunit alpha: vorB (EP073_01955), EP073_09855, EP073_12310; 2-oxoglutarate/2-oxoacid ferredoxin oxidoreductase subunit beta: EP073_01960, EP073_09850, EP073_12305; pyruvate-ferredoxin/flavodoxin oxidoreductase: nifJ (EP073_08165).
Enzyme N6-(dihydrolipoyl)lysine <=> Enzyme N6-(lipoyl)lysine. Enzyme N6-(dihydrolipoyl)lysine + NAD+ <=> Enzyme N6-(lipoyl)lysine + NADH + H+ (R07618, EC 1.8.1.4). Catalysed by dihydrolipoyl dehydrogenase: EP073_07555.
beta-D-Glucose => beta-D-Glucose 6-phosphate. ATP + beta-D-Glucose <=> ADP + beta-D-Glucose 6-phosphate (R01600, EC 2.7.1.2). Catalysed by glucokinase: EP073_12250.
alpha-D-Glucose 6-phosphate <=> beta-D-Glucose 6-phosphate (R02739, EC 5.3.1.9). Catalysed by glucose-6-phosphate isomerase: EP073_06310.
alpha-D-Glucose 6-phosphate <=> beta-D-Fructose 6-phosphate (R02740, EC 5.3.1.9). Catalysed by glucose-6-phosphate isomerase: EP073_06310.
Pyruvate <=> Phosphoenolpyruvate. ATP + Pyruvate + Orthophosphate <=> AMP + Phosphoenolpyruvate + Diphosphate (R00206, EC 2.7.9.1). Catalysed by pyruvate, orthophosphate dikinase: EP073_00215.
Acetate => Acetyl-CoA. ATP + Acetate + CoA <=> AMP + Diphosphate + Acetyl-CoA (R00235, EC 6.2.1.1). Catalysed by acetyl-CoA synthetase: EP073_06970.
Acetaldehyde <=> Acetate. Acetaldehyde + NADP+ + H2O <=> Acetate + NADPH + H+ (R00711, EC 1.2.1.-). Catalysed by aldehyde dehydrogenase: EP073_09155.
D-Glucose 1-phosphate <=> alpha-D-Glucose 6-phosphate (R00959, EC 5.4.2.2). Catalysed by phosphomannomutase / phosphoglucomutase: EP073_10030.

Modules complete in this genome:
Glycolysis, core module involving three-carbon compounds (M00002)
Gluconeogenesis, oxaloacetate => fructose-6P (M00003)
Glycolysis (Embden-Meyerhof pathway), glucose => pyruvate (M00001)
Pyruvate oxidation, pyruvate => acetyl-CoA (M00307)
